# Phytohormone action > strigolactone > perception and signal transduction > receptor protein (D14)

Organism: Durio zibethinus
Source: MapMan bin assignment (PLAZA 5.0)

Genes assigned to this bin (3):
- Duzib041G0731
- Duzib093G0567
- Duzib116G0438

Identifier: 11.9.2.1
Parent bin: Phytohormone action > strigolactone > perception and signal transduction
